EMBL GEMs Corynebacterium camporealensis DSM 44610: Anaplerotic Reactions
Organism: Corynebacterium camporealensis DSM 44610
4 reactions and 6 genes.
The model file names no subsystems; reactions are grouped by the subsystem or pathway that their identifiers have in BiGG, VMH, KEGG or MetaCyc, so a group may be only a fragment of its pathway.

1. Inorganic diphosphatase (PPA), EC 3.6.1.1
   H2O + Diphosphate → H+ + 2 Phosphate  (cytosol)
   Genes: WP_035104391.1 or WP_035105793.1 or WP_035105804.1 or WP_046453352.1

2. Inorganic triphosphatase (PPA2), EC 3.6.1.25
   H2O + Inorganic triphosphate → H+ + Phosphate + Diphosphate  (cytosol)
   Genes: WP_035105793.1

3. Phosphoenolpyruvate carboxylase (PPC), EC 4.1.1.31
   CO2 + H2O + Phosphoenolpyruvate → H+ + Oxaloacetate + Phosphate  (cytosol)
   Genes: WP_035106665.1

4. Phosphoenolpyruvate carboxykinase (PPCK), EC 4.1.1.49
   ATP + Oxaloacetate → ADP + CO2 + Phosphoenolpyruvate  (cytosol)
   Genes: WP_046453579.1

Genes: WP_035104391.1, WP_035105793.1, WP_035105804.1, WP_046453352.1, WP_035106665.1, WP_046453579.1